Benzoate degradation I (SMP0514743)

Organism: Bacteroides pyogenes DSM 20611 = JCM 6294
Category: Metabolite Pathway / Metabolic
Propagated by homology from SMP0246328

Compounds and other labels in the diagram
3-Hydroxypimelyl-CoA; 3-Oxopimelyl-CoA; 6-Oxocyclohex-1-ene-1-carboxyl-CoA; Acetoacetyl-CoA; Acetyl-CoA; Adenosine diphosphate; Adenosine monophosphate; Adenosine triphosphate; Benzoyl-CoA; Carbon dioxide; Coenzyme A; Crotonoyl-CoA; diphosphate; FAD; Glutaryl-CoA; Hydrogen Ion; NAD; NADH; NADP; NADPH; Oxidized ferredoxin; Phosphate; Reduced ferredoxin; Water

Summary
Benzoate, an environmental pollutant, is utilized by bacteria such as Aromatoleum aromaticum to yield energy and carbon. While the precise transport mechanisms remain under research, it is proposed that benzoate is transported across the cell membrane passively or actively via transport proteins such as permeases and porins. Benzoate is then converted to benzoyl-CoA by benzoate-CoA ligase. Benzoyl-CoA then undergoes further degradation, catalyzed by enzymes like benzoyl-CoA reductase, leading to the formation of intermediate cyclohexane compounds which are ultimately converted into central metabolites that can enter the citrate cycle for further energy generation